Glycerol degradation via glycerol kinase pathway in Micromonospora auratinigra

Class: Polyol metabolism. Proteins placed by automatic annotation (unreviewed entries).

Sub-pathway: sn-glycerol 3-phosphate from glycerol
Step 1 of 1: glycerol kinase (EC 2.7.1.30). Genes: glpK (GA0070611_3609, A0A1A8ZSJ7)
  glycerol + ATP = sn-glycerol 3-phosphate + ADP + H(+) [RHEA:21644]
